Fatty Acid Degradation in Micrococcus terreus CGMCC 1 7054
Subsystem of EMBL GEMs Micrococcus terreus CGMCC 1 7054, a genome-scale metabolic model of Micrococcus terreus CGMCC 1 7054. It holds 3 reactions and 5 genes.
The model file names no subsystems; reactions are grouped by the subsystem or pathway that their identifiers have in BiGG, VMH, KEGG or MetaCyc, so a group may be only a fragment of its pathway.

reaction | equation | compartment | EC | gene rule | PMID
ACOAD1: Acyl-CoA dehydrogenase (butanoyl-CoA) | Crotonoyl-CoA + H+ + NADH -> Butanoyl-CoA + NAD+ | cytosol | 1.3.99.2 | WP_091695102.1 or WP_091695652.1 or WP_091699760.1 | -
ACOAD2: Acyl-CoA dehydrogenase (hexanoyl-CoA) | H+ + Trans-Hex-2-enoyl-CoA + NADH -> Hexanoyl-CoA (n-C6:0CoA) + NAD+ | cytosol | 1.3.1.44 | WP_091695652.1 | -
FACOAL140: Fatty acid  CoA ligase  tetradecanoate | ATP + CoA + Tetradecanoate (n-C14:0) -> AMP + Diphosphate + Tetradecanoyl-CoA (n-C14:0CoA) | cytosol | - | WP_091692919.1 or WP_091695533.1 | -